Organism: Erigeron canadensis
Source: MapMan bin assignment (PLAZA 5.0)

Monolignol biosynthesis (41):
ECA232G3548 ECA238G0256 ECA240G3300 ECA247G3340 ECA234G3427 ECA246G1127 ECA246G1945 ECA248G3619 ECA234G4507 ECA238G3474 ECA246G4390 ECA234G0166 ECA240G1318 ECA233G6011 ECA238G2477 ECA232G3378 ECA240G1766 ECA246G2665 ECA234G4511 ECA233G0695 ECA247G0729 ECA240G3165 ECA246G1114 ECA232G4067 ECA246G0368
ECA232G0146 ECA233G2655 ECA238G3815 ECA233G4624 ECA238G0612 ECA238G0372 ECA234G4253 ECA236G1340 ECA236G3859 ECA240G2971 ECA246G2873 ECA232G1755 ECA233G5571 ECA238G3107 ECA246G0842 ECA234G0617

Monolignol conjugation and polymerization (14):
ECA247G1097 ECA236G0354 ECA233G5011 ECA246G0811 ECA236G4716 ECA232G1253 ECA247G3863 ECA232G3651 ECA246G0088 ECA247G1203 ECA247G4041 ECA233G0062 ECA232G2782 ECA233G4809

Monolignol glycosylation and deglycosylation (5):
ECA240G3428, ECA240G0088, ECA234G4209, ECA236G1110, ECA240G0069

MapMan bin: Cell wall organisation > lignin
Identifier: 21.6
Parent bin: Cell wall organisation
Child terms with annotated genes: Cell wall organisation > lignin > monolignol biosynthesis (41); Cell wall organisation > lignin > monolignol conjugation and polymerization (14); Cell wall organisation > lignin > monolignol glycosylation and deglycosylation (5)
